AMP biosynthesis via salvage pathway in Gandjariella thermophila

Class: Purine metabolism. Proteins placed by automatic annotation (unreviewed entries).

Sub-pathway: AMP from ADP
Step 1 of 1: adenylate kinase (EC 2.7.4.3). Genes: adk (GTS_09620, A0A4D4J3X2)
  AMP + ATP = 2 ADP [RHEA:12973]

Sub-pathway: AMP from adenine
Step 1 of 1: adenine phosphoribosyltransferase (EC 2.4.2.7). Genes: apt (GTS_04410, A0A4D4J203)
  AMP + diphosphate = 5-phospho-alpha-D-ribose 1-diphosphate + adenine [RHEA:16609]
